tRNA modification in Mycobacterium marinum M

Genome GCF_000018345.1 (Actinomycetota); 29 of 67 orthologous groups present.

- DusA, tRNA-dihydrouridine synthase (COG0042; EC 1.3.1.91): MMAR_RS24370 (WP_012396390.1, 377 aa)
- MiaA, tRNA A37 N6-isopentenylltransferase MiaA (COG0324; EC 2.5.1.75): MMAR_RS07710 (WP_012393397.1, 314 aa), MMAR_RS09845 (WP_012393771.1, 314 aa)
- MiaB, tRNA A37 methylthiotransferase MiaB (COG0621; EC 2.8.4.3): MMAR_RS07735 (WP_219811800.1, 524 aa), MMAR_RS09810 (WP_223161124.1, 512 aa)
- MiaE, tRNA isopentenyl-2-thiomethyl-A37 hydroxylase MiaE (COG4445): MMAR_RS06670 (WP_012393214.1, 231 aa)
- TsaB, tRNA A37 threonylcarbamoyladenosine modification protein TsaB (COG1214): MMAR_RS05545 (WP_011739137.1, 208 aa)
- TsaC, tRNA A37 threonylcarbamoyladenosine synthetase subunit TsaC/SUA5/YrdC (COG0009; EC 2.7.7.87): MMAR_RS20495 (WP_012395678.1, 216 aa)
- TsaD, tRNA A37 threonylcarbamoyltransferase TsaD (COG0533; EC 2.3.1.234): MMAR_RS05555 (WP_012393009.1, 343 aa)
- TsaE, tRNA A37 threonylcarbamoyladenosine biosynthesis protein TsaE (COG0802): MMAR_RS05540 (WP_012393008.1, 156 aa)
- TcdA, tRNA A37 threonylcarbamoyladenosine dehydratase (COG1179): MMAR_RS19085 (WP_012395426.1, 729 aa), MMAR_RS24690 (WP_012396451.1, 708 aa)
- TrmB, tRNA G46 N7-methylase TrmB (COG0220; EC 2.1.1.33): MMAR_RS02215 (WP_176456193.1, 278 aa)
- TrmD, tRNA G37 N-methylase TrmD (COG0336; EC 2.1.1.228): MMAR_RS08930 (WP_012393603.1, 230 aa)
- MnmA, tRNA U34 2-thiouridine synthase MnmA/TrmU, contains the PP-loop ATPase domain (COG0482; EC 2.8.1.13): MMAR_RS08360 (WP_011740003.1, 363 aa)
- PcnB, tRNA nucleotidyltransferase/poly(A) polymerase (COG0617; EC 2.7.7.72): MMAR_RS27465 (WP_012396969.1, 481 aa)
- Gcd14, tRNA A58 N-methylase Trm61 (COG2519; EC 2.1.1.220): MMAR_RS00055 (WP_237708380.1, 279 aa), MMAR_RS11535 (WP_012394065.1, 290 aa), MMAR_RS15430 (WP_012394778.1, 280 aa)
- SpoU, tRNA G18 (ribose-2'-O)-methylase SpoU (COG0566; EC 2.1.1.34): MMAR_RS03220 (WP_012392610.1, 214 aa), MMAR_RS12220 (WP_036427376.1, 261 aa), MMAR_RS23310 (WP_012396192.1, 279 aa), MMAR_RS25475 (WP_012396601.1, 310 aa)
- TadA, tRNA(Arg) A34 adenosine deaminase TadA (COG0590; EC 3.5.4.33): MMAR_RS24340 (WP_012396385.1, 166 aa), MMAR_RS26580 (WP_012396801.1, 152 aa)
- RluF, tRNA(Tyr)-35 pseudouridylate synthase RluF (COG1187): MMAR_RS12605 (WP_085979816.1, 254 aa)
- TilS, tRNA(Ile)-lysidine synthase TilS/MesJ or tRNA-C32 2-thiocytidine synthase TtcA (COG0037; EC 6.3.4.19;EC 2.8.1.-): MMAR_RS25710 (WP_012396644.1, 323 aa)
- Trm4, tRNA-C34 or C48 C5-methylase Trm4/Trm9 (COG0144; EC:2.1.1.229;EC 2.1.1.-): MMAR_RS11035 (WP_020724953.1, 457 aa)
- Trm7, tRNA-C32/G34 (ribose-2'-O)-methylase Trm7 (COG0293; EC 2.1.1.205): MMAR_RS22610 (WP_012396063.1, 221 aa)
- TrmA, tRNA/tmRNA/rRNA uracil-C5-methylase, TrmA/RlmC/RlmD family (COG2265; EC 2.1.1.35;EC 2.1.1.189;EC 2.1.1.190): MMAR_RS10035 (WP_012393804.1, 401 aa)
- Dcm, tRNA-C38 C5-methylase DNMT2/TRDMT1 (COG0270; EC 2.1.1.204): MMAR_RS19585 (WP_012395516.1, 291 aa)
- CmoB, tRNA-U34 carboxymethyltransferase CmoB (COG0500; EC 2.5.1.-): MMAR_RS04465 (WP_012392832.1, 229 aa), MMAR_RS16700 (WP_085979913.1, 353 aa)
- CmoM, tRNA-U34 5-carboxymethoxyuridine methylase CmoM (COG2227; EC:2.1.1.-): MMAR_RS02875 (WP_012392547.1, 268 aa), MMAR_RS05760 (WP_011740750.1, 201 aa), MMAR_RS07900 (WP_012393430.1, 253 aa), MMAR_RS08325 (WP_011739997.1, 272 aa), MMAR_RS10125 (WP_012393817.1, 249 aa), MMAR_RS11655 (WP_012394089.1, 218 aa), MMAR_RS11705 (WP_012394099.1, 223 aa), MMAR_RS13180 (WP_041325273.1, 181 aa), MMAR_RS15205 (WP_012394737.1, 408 aa), MMAR_RS18840 (WP_237708457.1, 2038 aa), MMAR_RS21530 (WP_011739227.1, 212 aa), MMAR_RS22460 (WP_012396034.1, 228 aa), MMAR_RS22585 (WP_012396059.1, 319 aa), MMAR_RS22605 (WP_012396062.1, 265 aa), MMAR_RS22620 (WP_012396065.1, 253 aa), MMAR_RS23075 (WP_012396151.1, 283 aa), MMAR_RS26145 (WP_012396722.1, 232 aa)
- TapT, tRNA-U47 aminocarboxypropyltransferase TapT (COG1187; EC:2.5.1.25): MMAR_RS12605 (WP_085979816.1, 254 aa)
- TrmL, tRNA(Leu) C34 or U34 (ribose-2'-O)-methylase TrmL, contains SPOUT domain (COG0219; EC 2.1.1.207): MMAR_RS05755 (WP_012393046.1, 154 aa)
- TrmR, tRNA 5-hydroxyU34 O-methylase TrmR/YrrM (COG4122; EC 2.1.1.-): MMAR_RS01540 (WP_012392299.1, 221 aa), MMAR_RS12510 (WP_012394247.1, 250 aa), MMAR_RS14570 (WP_012394619.1, 227 aa), MMAR_RS21120 (WP_012395789.1, 224 aa)
- TruA, tRNA-U38,U39,U40 pseudouridine synthase TruA (COG0101; EC 5.4.99.12): MMAR_RS05395 (WP_081435680.1, 292 aa)
- TruB, tRNA-U55 pseudouridine synthase TruB (COG0130; EC 5.4.99.25): MMAR_RS09495 (WP_012393711.1, 301 aa)
Not found in this genome: Bud32 (COG3642), Pcc1 (COG2892), Trm11 (COG1041), MnmC (COG4121), MnmE (COG0486), MnmG (COG0445), QueA (COG0809), QueC (COG0603), QueD (COG0720), QueE (COG0602), QueFC (COG0780), QueG (COG1600), CCA1 (COG1746), Cgi121 (COG1617), Pus10 (COG1258), SEN2 (COG1676), SelU (COG2603), Tan1 (COG1818), Tgt (COG0343), Thg1 (COG4021), TiaS (COG1571), TmcA (COG1444), TmcAL (COG1323), Trl1 (COG5324), Trm5 (COG2520), TrmFO (COG1206), TrmJ (COG0565), TrmK (COG2384), TrmN6 (COG4123), TrmO (COG1720), TrmY (COG1901), Trm1 (COG1867), Trm10 (COG2419), Trm14 (COG0116), TruD (COG0585), Tyw1 (COG0731), Tyw3 (COG1590),  (COG2117)
